Monobactam biosynthesis - Microbulbifer variabilis
KEGG pathway mvb00261
Organism: Microbulbifer variabilis (Prokaryotes > Bacteria > other Gammaproteobacteria > Microbulbifer)
Derived from the reference map by orthology, which does not show that the pathway is active here.
Only part of this genome's gene assignments is listed here.
Class: Metabolism > Biosynthesis of other secondary metabolites

Monobactams are beta-lactam antibiotics containing a monocyclic beta-lactam nucleus, which is structurally different from penicillin and cephalosporin core structures with another fused ring. This diagram shows biosynthesis of nocardicin A, a naturally occurring monobactam, via the pentapeptide formed by condensation of L-4-hydroxyphenylglycine (L-pHPG), L-arginine and L-serine. Other naturally occurring monobactams are also shown but the biosynthetic pathway is not yet fully characterized. Sulfazecin and other 3-aminomonobactamic acid derivatives are derived from serine or threonine, and tabtoxinine-beta-lactam is a phytotoxin. Aztreonam, a synthetic monobactam originally isolated as SQ 26,180 from Chromobacterium violaceum, is the first clinically used monobactam.

Reactions
L-Aspartate => 4-Phospho-L-aspartate. ATP + L-Aspartate <=> ADP + 4-Phospho-L-aspartate (R00480, EC 2.7.2.4). Catalysed by aspartate kinase: MJO52_10575, MJO52_15265.
Sulfate => Adenylyl sulfate. ATP + Sulfate <=> Diphosphate + Adenylyl sulfate (R00529, EC 2.7.7.4). Catalysed by sulfate adenylyltransferase: sat (MJO52_16060).
Pyruvate + L-Aspartate 4-semialdehyde => (2S,4S)-4-Hydroxy-2,3,4,5-tetrahydrodipicolinate. L-Aspartate 4-semialdehyde + Pyruvate <=> (2S,4S)-4-Hydroxy-2,3,4,5-tetrahydrodipicolinate + H2O (R10147, EC 4.3.3.7). Catalysed by 4-hydroxy-tetrahydrodipicolinate synthase: dapA (MJO52_04030).
(2S,4S)-4-Hydroxy-2,3,4,5-tetrahydrodipicolinate => 2,3,4,5-Tetrahydrodipicolinate. 2,3,4,5-Tetrahydrodipicolinate + NAD+ + H2O <=> (2S,4S)-4-Hydroxy-2,3,4,5-tetrahydrodipicolinate + NADH + H+ (R04198, EC 1.17.1.8). Catalysed by 4-hydroxy-tetrahydrodipicolinate reductase: dapB (MJO52_17465).
(2S,4S)-4-Hydroxy-2,3,4,5-tetrahydrodipicolinate => 2,3,4,5-Tetrahydrodipicolinate. 2,3,4,5-Tetrahydrodipicolinate + NADP+ + H2O <=> (2S,4S)-4-Hydroxy-2,3,4,5-tetrahydrodipicolinate + NADPH + H+ (R04199, EC 1.17.1.8). Catalysed by 4-hydroxy-tetrahydrodipicolinate reductase: dapB.

Other genes on the map
asd (MJO52_06625): aspartate-semialdehyde dehydrogenase [K00133; EC 1.2.1.11]
MJO52_06630: aspartate-semialdehyde dehydrogenase [K00133; EC 1.2.1.11]
